# Lipopolysaccharide biosynthesis - Rickettsia oklahomensis
KEGG pathway rof00540
Organism: Rickettsia oklahomensis (Prokaryotes > Bacteria > Alphaproteobacteria > Rickettsia)
The steps and any description are KEGG's general ones. This genome's genes are matched to them by orthology.
Only part of this genome's gene assignments is listed here.
Class: Metabolism > Glycan biosynthesis and metabolism

Lipopolysaccharide (LPS) is the major component of the outer membrane of Gram-negative bacteria consisting of three domains: a hydrophobic anchor called lipid A, a non-repeating core oligosaccharide (OS) and a repetitive glycan polymer called O-antigen or O-polysaccharide (O-PS). The enzymes for the biosynthesis of lipid A are well conserved among Gram-negative bacterial species. The core OS connecting lipid A with O-antigen is divided into inner and outer parts. Five core types, K-12 and R1-R4, are identified in Escherichia coli, with the common inner part composed of Kdo (ketodeoxyoctulosonic acid) and Hep (heptose) residues and the outer part made of various sugar residues. O-antigen is the most variable part used for serotyping of pathogenic Escherichia coli, where about 170 types are known. All three domains are involved in toxicity, pathogenicity, antimicrobial resistance and other activities.

KDO2-lipid A biosynthesis, Raetz pathway, LpxL-LpxM type (module M00060, partly present)
1. UDP-N-acetyl-alpha-D-glucosamine => UDP-3-O-(3-hydroxytetradecanoyl)-N-acetylglucosamine. (3R)-3-Hydroxytetradecanoyl-[acyl-carrier protein] + UDP-N-acetyl-alpha-D-glucosamine <=> Acyl-carrier protein + UDP-3-O-(3-hydroxytetradecanoyl)-N-acetylglucosamine (R04567, EC 2.3.1.129). Catalysed by UDP-N-acetylglucosamine acyltransferase: lpxA (AAGW17_01575).
2. UDP-3-O-(3-hydroxytetradecanoyl)-N-acetylglucosamine => UDP-3-O-(3-hydroxytetradecanoyl)-D-glucosamine. UDP-3-O-(3-hydroxytetradecanoyl)-N-acetylglucosamine + H2O <=> UDP-3-O-(3-hydroxytetradecanoyl)-D-glucosamine + Acetate (R04587, EC 3.5.1.108). Catalysed by UDP-3-O-[3-hydroxymyristoyl] N-acetylglucosamine deacetylase: lpxC (AAGW17_02970).
3. UDP-3-O-(3-hydroxytetradecanoyl)-D-glucosamine => UDP-2,3-bis(3-hydroxytetradecanoyl)glucosamine. UDP-3-O-(3-hydroxytetradecanoyl)-D-glucosamine + (3R)-3-Hydroxytetradecanoyl-[acyl-carrier protein] <=> UDP-2,3-bis(3-hydroxytetradecanoyl)glucosamine + Acyl-carrier protein (R04550, EC 2.3.1.191). Catalysed by UDP-3-O-[3-hydroxymyristoyl] glucosamine N-acyltransferase: lpxD (AAGW17_01585).
4. UDP-2,3-bis(3-hydroxytetradecanoyl)glucosamine => Lipid X. Reaction R04549.
5. UDP-2,3-bis(3-hydroxytetradecanoyl)glucosamine + Lipid X => Lipid A disaccharide. UDP-2,3-bis(3-hydroxytetradecanoyl)glucosamine + Lipid X <=> UDP + Lipid A disaccharide (R04606, EC 2.4.1.182). Catalysed by lipid-A-disaccharide synthase: lpxB (AAGW17_03325).
6. Lipid A disaccharide => 2,3,2'3'-Tetrakis(3-hydroxytetradecanoyl)-D-glucosaminyl-1,6-beta-D-glucosamine 1,4'-bisphosphate. ATP + Lipid A disaccharide <=> ADP + 2,3,2'3'-Tetrakis(3-hydroxytetradecanoyl)-D-glucosaminyl-1,6-beta-D-glucosamine 1,4'-bisphosphate (R04657, EC 2.7.1.130). Catalysed by tetraacyldisaccharide 4'-kinase: lpxK (AAGW17_00625).
7. 2,3,2'3'-Tetrakis(3-hydroxytetradecanoyl)-D-glucosaminyl-1,6-beta-D-glucosamine 1,4'-bisphosphate => 3-Deoxy-D-manno-octulosonyl-lipid IV(A). 2,3,2'3'-Tetrakis(3-hydroxytetradecanoyl)-D-glucosaminyl-1,6-beta-D-glucosamine 1,4'-bisphosphate + CMP-3-deoxy-D-manno-octulosonate <=> 3-Deoxy-D-manno-octulosonyl-lipid IV(A) + CMP (R04658, EC 2.4.99.12). Catalysed by 3-deoxy-D-manno-octulosonic-acid transferase: waaA (AAGW17_01965).
8. 3-Deoxy-D-manno-octulosonyl-lipid IV(A) => KDO2-lipid IVA. 3-Deoxy-D-manno-octulosonyl-lipid IV(A) + CMP-3-deoxy-D-manno-octulosonate <=> KDO2-lipid IVA + CMP (R05074, EC 2.4.99.13). Catalysed by 3-deoxy-D-manno-octulosonic-acid transferase: waaA.
9. KDO2-lipid IVA => Lauroyl-KDO2-lipid IV(A). Dodecanoyl-[acyl-carrier protein] + KDO2-lipid IVA <=> Lauroyl-KDO2-lipid IV(A) + Acyl-carrier protein (R05146, EC 2.3.1.241). Catalysed by Kdo2-lipid IVA lauroyltransferase/acyltransferase: AAGW17_00620.
10. Lauroyl-KDO2-lipid IV(A) => KDO2-lipid A. Reaction R05075.

Further reactions
* Octadecanoyl-[acyl-carrier protein] + H. pylori KDO2-lipid IVA <=> Stearoyl-KDO2-lipid IVA + Acyl-carrier protein (R12193, EC 2.3.1.-). Catalysed by Kdo2-lipid IVA lauroyltransferase/acyltransferase: AAGW17_00620.
* 3-Deoxy-D-manno-octulosonyl-lipid IV(A) + CMP-3-deoxy-D-manno-octulosonate <=> Di[3-deoxy-D-manno-octulosonyl]-lipid IV(A) + CMP (R06285, EC 2.4.99.13). Catalysed by 3-deoxy-D-manno-octulosonic-acid transferase: waaA.
